L-kynurenine degradation in Aliiruegeria haliotis

Class: Amino-acid degradation. Proteins placed by automatic annotation (unreviewed entries).

Sub-pathway: L-alanine and anthranilate from L-kynurenine
Step 1 of 1: kynureninase (EC 3.7.1.3). Genes: kynU (CLV78_10141, A0A2T0RXS2)
  L-kynurenine + H2O = anthranilate + L-alanine + H(+) [RHEA:16813]
  3-hydroxy-L-kynurenine + H2O = 3-hydroxyanthranilate + L-alanine + H(+) [RHEA:25143]
